Methylamine degradation in Pedobacter psychroterrae

Class: One-carbon metabolism. Proteins placed by automatic annotation (unreviewed entries).

Other members. Genes: EZ437_17275 (A0A4R0NHD3), EZ437_04075 (A0A4R0NQ71)
